MapMan bin: Protein modification > glycosylation > N-linked glycosylation > dolichol-phosphate-linked oligosaccharide precursor assembly
Species: Arabidopsis thaliana
Database: MapMan bin assignment (MapMan store resource 532)
Identifier: 18.1.1.4
Parent bin: Protein modification > glycosylation > N-linked glycosylation
Child terms with annotated genes: Protein modification > glycosylation > N-linked glycosylation > dolichol-phosphate-linked oligosaccharide precursor assembly > UDP-N-acetylglucosamine-phosphate transferase (ALG7) (2); Protein modification > glycosylation > N-linked glycosylation > dolichol-phosphate-linked oligosaccharide precursor assembly > alpha-1,3-glucosyltransferase (ALG8) (1); Protein modification > glycosylation > N-linked glycosylation > dolichol-phosphate-linked oligosaccharide precursor assembly > alpha-1,2 glucosyltransferase (ALG10) (1); Protein modification > glycosylation > N-linked glycosylation > dolichol-phosphate-linked oligosaccharide precursor assembly > flippase (RFT1) (1); Protein modification > glycosylation > N-linked glycosylation > dolichol-phosphate-linked oligosaccharide precursor assembly > ALG13-ALG14 UDP-N-acetylglucosamine transferase heterodimer (2); Protein modification > glycosylation > N-linked glycosylation > dolichol-phosphate-linked oligosaccharide precursor assembly > beta-1,4-mannosyl-transferase (ALG1) (1); Protein modification > glycosylation > N-linked glycosylation > dolichol-phosphate-linked oligosaccharide precursor assembly > alpha-1,3/1,6-mannosyltransferase (ALG2) (1); Protein modification > glycosylation > N-linked glycosylation > dolichol-phosphate-linked oligosaccharide precursor assembly > alpha-1,2-mannosyltransferase (ALG11) (1); Protein modification > glycosylation > N-linked glycosylation > dolichol-phosphate-linked oligosaccharide precursor assembly > alpha-1,6 mannosyltransferase (ALG12) (1); Protein modification > glycosylation > N-linked glycosylation > dolichol-phosphate-linked oligosaccharide precursor assembly > alpha-1,3-mannosyltransferase (ALG3) (1); Protein modification > glycosylation > N-linked glycosylation > dolichol-phosphate-linked oligosaccharide precursor assembly > alpha-1,2-mannosyltransferase (ALG9) (1); Protein modification > glycosylation > N-linked glycosylation > dolichol-phosphate-linked oligosaccharide precursor assembly > alpha-1,3-glucosyltransferase (ALG6) (1)

Protein modification > glycosylation > N-linked glycosylation > dolichol-phosphate-linked oligosaccharide precursor assembly > UDP-N-acetylglucosamine-phosphate transferase (ALG7) (2):
- AT3G57220 (Glycosyl transferase family 4 protein)
- GPT (UDP-glcnac-adolichol phosphate glcnac-1-p-transferase)

Protein modification > glycosylation > N-linked glycosylation > dolichol-phosphate-linked oligosaccharide precursor assembly > alpha-1,3-glucosyltransferase (ALG8) (1):
AT2G44660

Protein modification > glycosylation > N-linked glycosylation > dolichol-phosphate-linked oligosaccharide precursor assembly > alpha-1,2 glucosyltransferase (ALG10) (1):
- ALG10 (DIE2/ALG10 family)

Protein modification > glycosylation > N-linked glycosylation > dolichol-phosphate-linked oligosaccharide precursor assembly > flippase (RFT1) (1):
- AT5G07630 (lipid transporter)

Protein modification > glycosylation > N-linked glycosylation > dolichol-phosphate-linked oligosaccharide precursor assembly > ALG13-ALG14 UDP-N-acetylglucosamine transferase heterodimer (2):
AT4G16710 AT4G18230

Protein modification > glycosylation > N-linked glycosylation > dolichol-phosphate-linked oligosaccharide precursor assembly > beta-1,4-mannosyl-transferase (ALG1) (1):
- AT1G16570 (UDP-Glycosyltransferase superfamily protein)

Protein modification > glycosylation > N-linked glycosylation > dolichol-phosphate-linked oligosaccharide precursor assembly > alpha-1,3/1,6-mannosyltransferase (ALG2) (1):
- AT1G78800 (UDP-Glycosyltransferase superfamily protein)

Protein modification > glycosylation > N-linked glycosylation > dolichol-phosphate-linked oligosaccharide precursor assembly > alpha-1,2-mannosyltransferase (ALG11) (1):
LEW3

Protein modification > glycosylation > N-linked glycosylation > dolichol-phosphate-linked oligosaccharide precursor assembly > alpha-1,6 mannosyltransferase (ALG12) (1):
ALG12

Protein modification > glycosylation > N-linked glycosylation > dolichol-phosphate-linked oligosaccharide precursor assembly > alpha-1,3-mannosyltransferase (ALG3) (1):
- ALG3 (asparagine-linked glycosylation 3)

Protein modification > glycosylation > N-linked glycosylation > dolichol-phosphate-linked oligosaccharide precursor assembly > alpha-1,2-mannosyltransferase (ALG9) (1):
EBS3

Protein modification > glycosylation > N-linked glycosylation > dolichol-phosphate-linked oligosaccharide precursor assembly > alpha-1,3-glucosyltransferase (ALG6) (1):
- AT5G38460 (ALG6, ALG8 glycosyltransferase family)
